EMBL GEMs Marinobacter lipolyticus SM19: Glycine and Serine Metabolism
Organism: Marinobacter lipolyticus SM19
8 reactions and 9 genes.
The model file names no subsystems; reactions are grouped by the subsystem or pathway that their identifiers have in BiGG, VMH, KEGG or MetaCyc, so a group may be only a fragment of its pathway.

1. D-serine dehydrogenase (DSERDHr)
   NADP+ + D-Serine <=> 2-Aminomalonate semialdehyde + H+ + NADPH  (cytosol)
   Genes: WP_012137535.1

2. L-serine dehydrogenase (LSERDHr), EC 1.1.1.276
   NADP+ + L-Serine <=> 2-Aminomalonate semialdehyde + H+ + NADPH  (cytosol)
   Genes: WP_012136544.1 or WP_012137535.1

3. Phosphoglycerate dehydrogenase (PGCD), EC 1.1.1.95
   3-Phospho-D-glycerate + NAD+ => 3-Phosphohydroxypyruvate + H+ + NADH  (cytosol)
   Genes: WP_012136404.1

4. Phosphoserine transaminase (PSERT), EC 2.6.1.52
   3-Phosphohydroxypyruvate + L-Glutamate => 2-Oxoglutarate + O-Phospho-L-serine  (cytosol)
   Genes: WP_012139431.1

5. Phosphoserine phosphatase (L-serine) (PSP_L), EC 3.1.3.3
   H2O + O-Phospho-L-serine => Phosphate + L-Serine  (cytosol)
   Genes: WP_012136372.1 or WP_012137887.1 or WP_012139745.1

6. Glycine hydroxymethyltransferase, reversible (GHMT2r), EC 2.1.2.1
   L-Serine + 5,6,7,8-Tetrahydrofolate <=> Glycine + H2O + 5,10-Methylenetetrahydrofolate  (cytosol)
   Genes: WP_012139712.1

7. Glycine C-acetyltransferase (GLYAT), EC 2.3.1.37
   Acetyl-CoA + Glycine <=> L-2-Amino-3-oxobutanoate + CoA  (cytosol)

8. L-serine deaminase (SERD_L), EC 4.3.1.19
   L-Serine => Ammonium + Pyruvate  (cytosol)
   Genes: WP_012137410.1